A KEGG organism pathway
Organism: Candidatus Thiothrix putei (Prokaryotes > Bacteria > other Gammaproteobacteria > Thiothrix)
The steps and any description are KEGG's general ones. This genome's genes are matched to them by orthology.
Only part of this genome's gene assignments is listed here.

## Reaction sequence 1 (genes listed for only part of it)
Step 1: UDP-N-acetyl-alpha-D-glucosamine => UDP-3-O-(3-hydroxytetradecanoyl)-N-acetylglucosamine. (3R)-3-Hydroxytetradecanoyl-[acyl-carrier protein] + UDP-N-acetyl-alpha-D-glucosamine <=> Acyl-carrier protein + UDP-3-O-(3-hydroxytetradecanoyl)-N-acetylglucosamine (R04567, EC 2.3.1.129). Catalysed by UDP-N-acetylglucosamine acyltransferase: lpxA (QJT81_10090).
Step 2: UDP-3-O-(3-hydroxytetradecanoyl)-N-acetylglucosamine => UDP-3-O-(3-hydroxytetradecanoyl)-D-glucosamine. UDP-3-O-(3-hydroxytetradecanoyl)-N-acetylglucosamine + H2O <=> UDP-3-O-(3-hydroxytetradecanoyl)-D-glucosamine + Acetate (R04587, EC 3.5.1.108). Catalysed by UDP-3-O-[3-hydroxymyristoyl] N-acetylglucosamine deacetylase: lpxC (QJT81_06785).
Step 3: UDP-3-O-(3-hydroxytetradecanoyl)-D-glucosamine => UDP-2,3-bis(3-hydroxytetradecanoyl)glucosamine. UDP-3-O-(3-hydroxytetradecanoyl)-D-glucosamine + (3R)-3-Hydroxytetradecanoyl-[acyl-carrier protein] <=> UDP-2,3-bis(3-hydroxytetradecanoyl)glucosamine + Acyl-carrier protein (R04550, EC 2.3.1.191). Catalysed by UDP-3-O-[3-hydroxymyristoyl] glucosamine N-acyltransferase: lpxD (QJT81_10080).
Step 4: UDP-2,3-bis(3-hydroxytetradecanoyl)glucosamine => Lipid X. Reaction R04549.
Step 5: UDP-2,3-bis(3-hydroxytetradecanoyl)glucosamine + Lipid X => Lipid A disaccharide. UDP-2,3-bis(3-hydroxytetradecanoyl)glucosamine + Lipid X <=> UDP + Lipid A disaccharide (R04606, EC 2.4.1.182). Catalysed by lipid-A-disaccharide synthase: lpxB (QJT81_10095).
Step 6: Lipid A disaccharide => 2,3,2'3'-Tetrakis(3-hydroxytetradecanoyl)-D-glucosaminyl-1,6-beta-D-glucosamine 1,4'-bisphosphate. ATP + Lipid A disaccharide <=> ADP + 2,3,2'3'-Tetrakis(3-hydroxytetradecanoyl)-D-glucosaminyl-1,6-beta-D-glucosamine 1,4'-bisphosphate (R04657, EC 2.7.1.130). Catalysed by tetraacyldisaccharide 4'-kinase: lpxK (QJT81_10140).
Step 7: 2,3,2'3'-Tetrakis(3-hydroxytetradecanoyl)-D-glucosaminyl-1,6-beta-D-glucosamine 1,4'-bisphosphate => 3-Deoxy-D-manno-octulosonyl-lipid IV(A). 2,3,2'3'-Tetrakis(3-hydroxytetradecanoyl)-D-glucosaminyl-1,6-beta-D-glucosamine 1,4'-bisphosphate + CMP-3-deoxy-D-manno-octulosonate <=> 3-Deoxy-D-manno-octulosonyl-lipid IV(A) + CMP (R04658, EC 2.4.99.12). Catalysed by 3-deoxy-D-manno-octulosonic-acid transferase: waaA (QJT81_05550).
Step 8: 3-Deoxy-D-manno-octulosonyl-lipid IV(A) => KDO2-lipid IVA. 3-Deoxy-D-manno-octulosonyl-lipid IV(A) + CMP-3-deoxy-D-manno-octulosonate <=> KDO2-lipid IVA + CMP (R05074, EC 2.4.99.13). Catalysed by 3-deoxy-D-manno-octulosonic-acid transferase: waaA.
Step 9: KDO2-lipid IVA => Lauroyl-KDO2-lipid IV(A). Reaction R05146.
Step 10: Lauroyl-KDO2-lipid IV(A) => KDO2-lipid A. Reaction R05075.

## Further reactions
3-Deoxy-D-manno-octulosonyl-lipid IV(A) + CMP-3-deoxy-D-manno-octulosonate <=> Di[3-deoxy-D-manno-octulosonyl]-lipid IV(A) + CMP (R06285, EC 2.4.99.13). Catalysed by 3-deoxy-D-manno-octulosonic-acid transferase: waaA.

## Other genes on the map
waaF (QJT81_01525): lipopolysaccharide heptosyltransferase II [K02843; EC 2.4.99.24]

This pathway is Lipopolysaccharide biosynthesis - Candidatus Thiothrix putei.
KEGG pathway tput00540
Class: Metabolism > Glycan biosynthesis and metabolism

## Modules complete in this genome
KDO2-lipid A biosynthesis, Raetz pathway, LpxL-LpxM type (M00060)
